Cobalamine/B12 biosynthesis in Sphingobacterium lactis DSM 22361

Genome GCF_011046555.1 (Bacteroidota); 1 of 24 orthologous groups present.

- CysG, Uroporphyrinogen-III C-methyltransferase (COG0007; EC 2.1.1.107): G6N79_RS12045 (WP_103906306.1, 256 aa)
Not found in this genome: CobF (COG2243), CobJ (COG1010), CobM (COG2875), CobK (COG2099), CobL (COG2241), CobL (COG2242), CobH (COG2082), CobB (COG1797), CobN (COG1429), CobT2 (COG4547), BtuR (COG2109), PduO (COG2096), CobQ (COG1492), CbiB (COG1270), CobY (COG2266), CobU (COG2087), CobS (COG0368), CbiK (COG4822), SirB (COG2138), CbiG (COG2073), CbiD (COG1903), CobT (COG2038), CbiZ (COG1865)
